Organism: Oryza meridionalis
Source: PlantRegMap
Method: promoter scan with the factor's binding motif, no further support

Genes with the motif in their promoter (589):
NCRNA_1098 NCRNA_1633 NCRNA_1896 NCRNA_2095 NCRNA_231 NCRNA_239 NCRNA_568 NCRNA_628 NCRNA_7044 NCRNA_7139 NCRNA_721 NCRNA_7221 NCRNA_727 NCRNA_729 NCRNA_84 NCRNA_873 OMERI01G00330 OMERI01G00690 OMERI01G01000 OMERI01G01050 OMERI01G01270 OMERI01G01390 OMERI01G02200 OMERI01G02670 OMERI01G03020
OMERI01G03660 OMERI01G04110 OMERI01G04770 OMERI01G04800 OMERI01G04810 OMERI01G04950 OMERI01G06330 OMERI01G06870 OMERI01G06940 OMERI01G07780 OMERI01G08300 OMERI01G08960 OMERI01G08990 OMERI01G09010 OMERI01G09210 OMERI01G09270 OMERI01G10040 OMERI01G10920 OMERI01G11940 OMERI01G12290 OMERI01G13030 OMERI01G14270 OMERI01G14360 OMERI01G14430 OMERI01G15280
OMERI01G15980 OMERI01G17270 OMERI01G18380 OMERI01G19110 OMERI01G19270 OMERI01G20100 OMERI01G21670 OMERI01G21680 OMERI01G21690 OMERI01G22040 OMERI01G23240 OMERI01G23750 OMERI01G24020 OMERI01G25390 OMERI01G25500 OMERI01G25660 OMERI01G27570 OMERI01G30520 OMERI01G31320 OMERI01G32410 OMERI01G32450 OMERI01G32630 OMERI01G33000 OMERI01G33380 OMERI01G33760
OMERI01G34270 OMERI01G35260 OMERI01G36100 OMERI01G36610 OMERI01G36790 OMERI01G37160 OMERI01G37300 OMERI01G37920 OMERI01G38440 OMERI01G39380 OMERI01G40500 OMERI01G41350 OMERI01G41450 OMERI01G42000 OMERI02G00650 OMERI02G00700 OMERI02G00790 OMERI02G01220 OMERI02G01610 OMERI02G01620 OMERI02G01750 OMERI02G01790 OMERI02G02440 OMERI02G02460 OMERI02G03050
OMERI02G03870 OMERI02G04690 OMERI02G05400 OMERI02G05630 OMERI02G07450 OMERI02G08080 OMERI02G08140 OMERI02G08240 OMERI02G09050 OMERI02G10100 OMERI02G11100 OMERI02G11350 OMERI02G11460 OMERI02G11470 OMERI02G11950 OMERI02G12680 OMERI02G12790 OMERI02G12920 OMERI02G13060 OMERI02G13830 OMERI02G14120 OMERI02G14670 OMERI02G14680 OMERI02G15170 OMERI02G15180
OMERI02G15250 OMERI02G15280 OMERI02G15750 OMERI02G15820 OMERI02G16020 OMERI02G17310 OMERI02G17560 OMERI02G17600 OMERI02G17610 OMERI02G17830 OMERI02G17940 OMERI02G18070 OMERI02G18290 OMERI02G18310 OMERI02G19560 OMERI02G21500 OMERI02G22130 OMERI02G24310 OMERI02G24630 OMERI02G24760 OMERI02G24860 OMERI02G25790 OMERI02G26480 OMERI02G26520 OMERI02G26620
OMERI02G27490 OMERI02G29070 OMERI02G29470 OMERI02G29480 OMERI02G30040 OMERI02G31440 OMERI02G31550 OMERI02G31560 OMERI02G31770 OMERI02G32210 OMERI02G32460 OMERI02G33960 OMERI02G34210 OMERI02G35870 OMERI02G35900 OMERI03G00270 OMERI03G01740 OMERI03G02590 OMERI03G03820 OMERI03G04340 OMERI03G06090 OMERI03G06160 OMERI03G06610 OMERI03G06940 OMERI03G07300
OMERI03G07590 OMERI03G07620 OMERI03G08010 OMERI03G09630 OMERI03G10070 OMERI03G10090 OMERI03G10130 OMERI03G10560 OMERI03G11920 OMERI03G12400 OMERI03G12440 OMERI03G12610 OMERI03G13070 OMERI03G14130 OMERI03G14760 OMERI03G15890 OMERI03G17030 OMERI03G17160 OMERI03G17830 OMERI03G18510 OMERI03G19500 OMERI03G20090 OMERI03G21290 OMERI03G21310 OMERI03G21850
OMERI03G22040 OMERI03G22570 OMERI03G23720 OMERI03G24110 OMERI03G24950 OMERI03G25700 OMERI03G26110 OMERI03G26160 OMERI03G26260 OMERI03G26960 OMERI03G27010 OMERI03G27650 OMERI03G28170 OMERI03G28610 OMERI03G28660 OMERI03G28750 OMERI03G28880 OMERI03G29460 OMERI03G29660 OMERI03G30400 OMERI03G30480 OMERI03G30770 OMERI03G30850 OMERI03G31150 OMERI03G31210
OMERI03G31750 OMERI03G32990 OMERI03G33770 OMERI03G33780 OMERI03G34190 OMERI03G34960 OMERI03G35280 OMERI03G35460 OMERI03G35700 OMERI03G36030 OMERI03G36200 OMERI03G36210 OMERI03G36720 OMERI03G37010 OMERI03G37110 OMERI04G01720 OMERI04G01790 OMERI04G02450 OMERI04G02830 OMERI04G04280 OMERI04G04670 OMERI04G05090 OMERI04G05160 OMERI04G06430 OMERI04G06890
OMERI04G07500 OMERI04G08250 OMERI04G09030 OMERI04G09640 OMERI04G10360 OMERI04G10370 OMERI04G10470 OMERI04G10620 OMERI04G10900 OMERI04G11250 OMERI04G11780 OMERI04G12480 OMERI04G12880 OMERI04G13020 OMERI04G13150 OMERI04G13520 OMERI04G13780 OMERI04G14240 OMERI04G15560 OMERI04G15910 OMERI04G16160 OMERI04G16760 OMERI04G17060 OMERI04G17720 OMERI04G19570
OMERI04G20020 OMERI04G20410 OMERI04G21410 OMERI04G21550 OMERI04G22000 OMERI04G22720 OMERI04G22910 OMERI04G23260 OMERI04G23710 OMERI04G23990 OMERI04G24030 OMERI04G25600 OMERI04G26170 OMERI05G00160 OMERI05G01090 OMERI05G01200 OMERI05G01480 OMERI05G02340 OMERI05G02670 OMERI05G03070 OMERI05G03190 OMERI05G03290 OMERI05G03520 OMERI05G03670 OMERI05G03900
OMERI05G04120 OMERI05G05280 OMERI05G05510 OMERI05G05560 OMERI05G05760 OMERI05G05920 OMERI05G05930 OMERI05G05970 OMERI05G06560 OMERI05G06770 OMERI05G07300 OMERI05G07800 OMERI05G07910 OMERI05G08460 OMERI05G08890 OMERI05G09090 OMERI05G09480 OMERI05G10310 OMERI05G10610 OMERI05G12610 OMERI05G13230 OMERI05G13530 OMERI05G16310 OMERI05G16450 OMERI05G17100
OMERI05G17880 OMERI05G17960 OMERI05G18780 OMERI05G18800 OMERI05G19140 OMERI05G19640 OMERI05G19870 OMERI05G19970 OMERI05G20010 OMERI05G20030 OMERI05G21340 OMERI05G21590 OMERI05G21600 OMERI05G21810 OMERI05G21990 OMERI05G22570 OMERI06G00530 OMERI06G01140 OMERI06G01190 OMERI06G01450 OMERI06G02420 OMERI06G02910 OMERI06G03010 OMERI06G03020 OMERI06G03030
OMERI06G03540 OMERI06G03740 OMERI06G05140 OMERI06G05150 OMERI06G05600 OMERI06G06910 OMERI06G07360 OMERI06G07470 OMERI06G08280 OMERI06G08410 OMERI06G08550 OMERI06G08840 OMERI06G09220 OMERI06G09230 OMERI06G09850 OMERI06G10760 OMERI06G12250 OMERI06G12370 OMERI06G12800 OMERI06G13030 OMERI06G13350 OMERI06G14080 OMERI06G15480 OMERI06G15720 OMERI06G16080
OMERI06G16090 OMERI06G16570 OMERI06G17720 OMERI06G17990 OMERI06G19050 OMERI06G20290 OMERI06G20310 OMERI06G20510 OMERI06G20580 OMERI06G20820 OMERI06G20900 OMERI06G21020 OMERI06G21890 OMERI06G22040 OMERI06G22620 OMERI06G22720 OMERI06G22740 OMERI06G22990 OMERI06G23180 OMERI06G23240 OMERI06G23680 OMERI06G23690 OMERI06G23730 OMERI06G24260 OMERI06G24750
OMERI06G24900 OMERI06G25300 OMERI06G25450 OMERI06G26510 OMERI06G27250 OMERI06G27680 OMERI07G02400 OMERI07G02810 OMERI07G02980 OMERI07G04020 OMERI07G05100 OMERI07G05670 OMERI07G06560 OMERI07G06740 OMERI07G06860 OMERI07G06900 OMERI07G08140 OMERI07G08320 OMERI07G09070 OMERI07G09640 OMERI07G11690 OMERI07G12000 OMERI07G12940 OMERI07G13310 OMERI07G13570
OMERI07G14140 OMERI07G14510 OMERI07G15060 OMERI07G15750 OMERI07G16120 OMERI07G16250 OMERI07G17570 OMERI07G17630 OMERI07G17820 OMERI07G19700 OMERI07G21260 OMERI07G21460 OMERI07G22320 OMERI07G22570 OMERI08G00450 OMERI08G00460 OMERI08G00630 OMERI08G02440 OMERI08G03680 OMERI08G04190 OMERI08G04260 OMERI08G04790 OMERI08G05190 OMERI08G05580 OMERI08G06040
OMERI08G06800 OMERI08G07070 OMERI08G07350 OMERI08G07420 OMERI08G09270 OMERI08G09280 OMERI08G09810 OMERI08G09850 OMERI08G09890 OMERI08G10240 OMERI08G10740 OMERI08G11380 OMERI08G11490 OMERI08G13020 OMERI08G13070 OMERI08G14070 OMERI08G14570 OMERI08G14690 OMERI08G14880 OMERI08G15100 OMERI08G15730 OMERI08G16030 OMERI08G16160 OMERI08G17130 OMERI08G17540
OMERI08G18110 OMERI09G00430 OMERI09G00960 OMERI09G01240 OMERI09G02660 OMERI09G03580 OMERI09G03800 OMERI09G03910 OMERI09G04860 OMERI09G04900 OMERI09G05950 OMERI09G06540 OMERI09G07260 OMERI09G07890 OMERI09G09060 OMERI09G09700 OMERI09G10370 OMERI09G10770 OMERI09G12690 OMERI09G13000 OMERI09G14600 OMERI09G14900 OMERI10G00890 OMERI10G01020 OMERI10G01620
OMERI10G02240 OMERI10G03810 OMERI10G04120 OMERI10G06270 OMERI10G06310 OMERI10G07140 OMERI10G07970 OMERI10G08180 OMERI10G08620 OMERI10G09230 OMERI10G09850 OMERI10G10210 OMERI10G10580 OMERI10G10910 OMERI10G12670 OMERI10G13710 OMERI10G13950 OMERI10G14760 OMERI10G15060 OMERI10G15080 OMERI10G15110 OMERI11G00290 OMERI11G02460 OMERI11G02680 OMERI11G02780
OMERI11G03630 OMERI11G03660 OMERI11G03670 OMERI11G03990 OMERI11G04640 OMERI11G04820 OMERI11G05080 OMERI11G05380 OMERI11G05600 OMERI11G05840 OMERI11G06310 OMERI11G06360 OMERI11G07180 OMERI11G07200 OMERI11G08500 OMERI11G09240 OMERI11G09440 OMERI11G09900 OMERI11G10470 OMERI11G10760 OMERI11G12480 OMERI11G12820 OMERI11G13290 OMERI11G14620 OMERI11G14830
OMERI11G15080 OMERI11G15530 OMERI11G16090 OMERI11G17420 OMERI11G17490 OMERI11G18770 OMERI12G00410 OMERI12G01880 OMERI12G02130 OMERI12G03390 OMERI12G03540 OMERI12G03690 OMERI12G03960 OMERI12G04220 OMERI12G04260 OMERI12G04550 OMERI12G04950 OMERI12G05180 OMERI12G05480 OMERI12G05610 OMERI12G06400 OMERI12G06440 OMERI12G06760 OMERI12G06930 OMERI12G09140
OMERI12G09200 OMERI12G10060 OMERI12G11780 OMERI12G12070 OMERI12G13250 OMERI12G13890 OMERI12G14620 OMERI12G14670 TRNA_156 TRNA_182 TRNA_297 TRNA_315 TRNA_37 TRNA_479

Regulon: OMERI04G22870 targets
